# Tyms
Organism: Mus musculus (translated from human by orthology)
Identifier: P07607
Protein name: Thymidylate synthase

Regulation collected from pathway and interaction resources:
1. Csnk2a1 (Casein kinase II subunit alpha) acts on Tyms [PhosphoSite, iPTMnet; PMID 20199796, 20430630]
2. E2f3 activates Tyms [ACSN, Wang; PMID 10733529, 15574595]
3. Signalling regulators without a cited paper, each inhibits Tyms: Ccn1, Kcnmb2, Ppp1ca, Ppp3ca, Prkg1 [KEGG]; Sall1 [Wang]
4. Signalling regulators without a cited paper, each acts on Tyms: Csnk2a2 [PhosphoSite, iPTMnet]
5. Signalling regulators without a cited paper, each activates Tyms: Erbb2, Ifng, Tfdp1, Tfdp2 [Wang]; Htr2a, Prkaca, Prkca [KEGG]
6. E2f1 (Transcription factor E2F1) induces transcription of Tyms [ARACNe-GTEx, ENCODE-proximal, ExTRI, GEREDB, NTNU.Curated, SIGNOR, TRRUST, DoRothEA confidence A; PMID 10914714, 14618416, 14679120, 14726656, 15280655, 7623816, 9748140]
7. Tfcp2 (Alpha-globin transcription factor CP2) induces transcription of Tyms [ExTRI, GEREDB, GOA, NTNU.Curated, TRRUST, DoRothEA confidence D; PMID 10970859, 12089154, 16973241, 19622726]
8. Sp1 induces transcription of Tyms [DoRothEA-A, ExTRI, HTRI, HTRIdb, NTNU.Curated, TRRUST, DoRothEA confidence A; PMID 10875244, 11855856, 9218479]
9. Myc (Myc proto-oncogene protein) induces transcription of Tyms [DoRothEA-A, HTRI, HTRIdb, RegNetwork, SIGNOR, TFactS, TRED, DoRothEA confidence A; PMID 12747840, 18677108]
10. Tp53 (Cellular tumor antigen p53) represses transcription of Tyms [ExTRI, GEREDB, PAZAR, RegNetwork, TRED, TRRUST, DoRothEA confidence A; PMID 21351099, 9260894]
11. Chd8 (ATP-dependent chromatin remodeler CHD8) induces transcription of Tyms [SIGNOR, TRRUST; PMID 19255092]
12. E2f4 (Transcription factor E2F4) induces transcription of Tyms [DoRothEA-A, HTRI, HTRIdb, PAZAR, ReMap, RegNetwork, TRED, DoRothEA confidence A; PMID 11799066]
13. Esr1 (Estrogen receptor) induces transcription of Tyms [DoRothEA-A, HTRI, HTRIdb, TRRUST, DoRothEA confidence A; PMID 10875244]
14. Nfe2 induces transcription of Tyms [ExTRI, NTNU.Curated; PMID 8920981]
15. Tfdp1 (Transcription factor Dp-1) induces transcription of Tyms [ARACNe-GTEx, SIGNOR, TRRUST, DoRothEA confidence A; PMID 14618416]
16. Usf1 (Upstream stimulatory factor 1) induces transcription of Tyms [RegNetwork, TRED, TRRUST, DoRothEA confidence A; PMID 12782596]
17. Ybx1 (Y-box-binding protein 1) represses transcription of Tyms [SIGNOR, TRRUST, DoRothEA confidence D; PMID 17072343]
18. Binding partners, no direction known: Tyms [HINT, HPRD; PMID 11316879, 11329255, 11697906, 18370400, 20151707, 21206062, 21795601, 25423174, 27010513, 28580921, 28634233, 30935102, 30959951, 30987202, 31172516, 31536894, 33923290, 36475542, 8845352]